Organism: Zea mays
Source: MapMan bin assignment (PLAZA 5.0)

Genes assigned to this bin (1):
- LOC100278261 (Protein OSB2 chloroplastic)

MapMan bin: RNA biosynthesis > organelle machinery > RNA polymerase activities > plastid-encoded RNA polymerase (PEP) complex > regulatory co-factor components > component TAC9
Identifier: 15.6.1.2.3.3
Parent bin: RNA biosynthesis > organelle machinery > RNA polymerase activities > plastid-encoded RNA polymerase (PEP) complex > regulatory co-factor components
